Wenzhouxiangella sp. AB-CW3
===========================

Carbohydrate-active enzymes of this genome, by CAZy family (locus or protein name [GenBank protein]).
Taxonomy ID: 2771012
Lineage: cellular organisms; Bacteria; Pseudomonadati; Pseudomonadota; Gammaproteobacteria; Chromatiales; Wenzhouxiangellaceae; Wenzhouxiangella; unclassified Wenzhouxiangella
Glycoside Hydrolases (GH) in 21 proteins; GlycosylTransferases (GT) in 37 proteins; Carbohydrate Esterases (CE) in 3 proteins; Carbohydrate-Binding Modules (CBM) in 6 proteins

GH3
  IC757_09380 (NagZ) [QOC21267.1]
GH13
  IC757_02360 [QOC24142.1]
  IC757_02320 [QOC24140.1]
  IC757_02335 [QOC23020.1]
GH19
  IC757_12190 [QOC21791.1]
GH20
  IC757_12185 [QOC21790.1]
  IC757_12040 [QOC21763.1]
GH23
  IC757_15130 [QOC22329.1]
  IC757_06960 [QOC23853.1]
  IC757_10940 (MltF) [QOC21557.1]
  IC757_12965 [QOC21932.1]
GH23+CBM50+CBM50+CBM50
  IC757_07640 [QOC23963.1]
GH31
  IC757_02340 [QOC23021.1]
GH73
  IC757_09150 (FlgJ) [QOC21221.1]
GH103
  IC757_01110 (MltB) [QOC22795.1]
GHnc
  IC757_00325 [QOC22659.1]
  IC757_07405 [QOC23928.1]
  IC757_01115 [QOC24125.1]
  IC757_07865 (MltG) [QOC24006.1]
GT2
  IC757_06535 [QOC23778.1]
  IC757_04665 [QOC23438.1]
  IC757_13380 [QOC22007.1]
  IC757_13370 [QOC22005.1]
  IC757_13470 [QOC22025.1]
  IC757_06225 [QOC23723.1]
  IC757_06680 [QOC23805.1]
  IC757_02555 [QOC23059.1]
  IC757_09905 [QOC21369.1]
  IC757_06515 [QOC23774.1]
  IC757_02545 [QOC23057.1]
  IC757_12775 [QOC21895.1]
GT2+GT2
  IC757_06605 [QOC23792.1]
GT2+GT4
  IC757_14555 [QOC22221.1]
GT2+GTnc
  IC757_12770 [QOC21894.1]
GT4
  IC757_13490 [QOC22029.1]
  IC757_13485 [QOC22028.1]
  IC757_13465 [QOC22024.1]
  IC757_05320 [QOC23560.1]
GT4+GT2+GT4
  IC757_06650 [QOC23799.1]
GT9
  IC757_11850 [QOC21730.1]
GT19
  IC757_02190 (LpxB) [QOC22994.1]
GT28
  IC757_03325 (MurG) [QOC24155.1]
GT30
  IC757_12495 [QOC21843.1]
GT51
  IC757_12765 (MrcB) [QOC21893.1]
  IC757_01145 [QOC22801.1]
  IC757_08455 (MtgA) [QOC21094.1]
  IC757_12590 [QOC21859.1]
GT84+GH189+GH94
  IC757_08015 [QOC24035.1]
GT119
  IC757_03320 (FtsW) [QOC23198.1]
  IC757_01105 (RodA) [QOC24124.1]
GT121
  IC757_12480 [QOC21840.1]
GTnc
  IC757_06400 (NrfB) [QOC23753.1]
  IC757_10310 [QOC21446.1]
CE4
  IC757_08210 [QOC24071.1]
CE9
  IC757_12030 (NagA) [QOC21761.1]
CE11
  IC757_03355 [QOC23203.1]
CBM50
  IC757_05180 [QOC23534.1]
  IC757_05940 [QOC23676.1]
  IC757_08785 [QOC21153.1]
  IC757_14935 [QOC22294.1]
CBM73
  IC757_12350 [QOC24262.1]